Carbohydrate-active enzymes of one genome, by CAZy family (locus or protein name [GenBank protein]).
Glycoside Hydrolases (GH) in 56 proteins; GlycosylTransferases (GT) in 44 proteins; Carbohydrate Esterases (CE) in 5 proteins; Carbohydrate-Binding Modules (CBM) in 8 proteins

GH1 (2): ARC77_10860 [AMW45985.1]; ARC77_09805 [AMW45977.1]
GH2 (2): ARC77_11820 (EbgA) [AMW42873.1]; ARC77_21365 (LacZ) [AMW44607.1]
GH3 (2): ARC77_26540 [AMW45538.1]; ARC77_06935 [AMW41989.1]
GH4 (3): ARC77_15330 [AMW43527.1]; ARC77_00840 [AMW40889.1]; ARC77_17850 [AMW43970.1]
GH8 (1): ARC77_14210 [AMW43315.1]
GH13 (5): ARC77_14460 (MalS) [AMW43362.1]; ARC77_18475 [AMW44086.1]; ARC77_04695 [AMW41584.1]; ARC77_03370 (fragment) [AMW41344.1]; ARC77_03365 (fragment) [AMW41343.1]
GH23 (4): ARC77_19245 [AMW44225.1]; ARC77_11200 (MltC) [AMW42763.1]; ARC77_27530 (EmtA) [AMW45724.1]; ARC77_09085 [AMW42391.1]
GH23+CBM50+CBM50 (1): ARC77_20395 (MltD) [AMW44436.1]
GH24 (13): ARC77_25030 [AMW45269.1]; ARC77_28430 (fragment) [AMW45882.1]; ARC77_03825 [AMW41424.1]; ARC77_28425 (fragment) [AMW45881.1]; ARC77_06685 [AMW41945.1]; ARC77_01825 [AMW41065.1]; ARC77_05595 [AMW41741.1]; ARC77_05060 [AMW41650.1]; ARC77_02170 [AMW41124.1]; ARC77_23610 [AMW45011.1]; ARC77_28060 [AMW45814.1]; ARC77_26770 [AMW45582.1]; ARC77_04095 [AMW41475.1]
GH25 (1): ARC77_06305 [AMW41875.1]
GH31 (2): ARC77_14865 [AMW43442.1]; ARC77_16365 [AMW43703.1]
GH32 (1): ARC77_08115 [AMW42212.1]
GH37 (1): ARC77_14145 (TreF) [AMW43305.1]
GH63 (1): ARC77_11840 [AMW42877.1]
GH65 (1): ARC77_03325 [AMW41335.1]
GH73 (2): ARC77_26410 (FlgJ) [AMW45513.1]; ARC77_14455 [AMW43361.1]
GH77 (1): ARC77_13425 (MalQ) [AMW43168.1]
GH102 (1): ARC77_10310 (MltA) [AMW42604.1]
GH103 (1): ARC77_09730 [AMW42498.1]
GH104 (1): ARC77_27180 [AMW45659.1]
GH127 (1): ARC77_14490 [AMW43368.1]
GH186 (2): ARC77_26245 (MdoG) [AMW45482.1]; ARC77_02990 (MdoD) [AMW41275.1]
GHnc (3): ARC77_10535 [AMW42645.1]; ARC77_15095 [AMW43484.1]; ARC77_26490 [AMW45528.1]
GT1 (1): ARC77_25965 [AMW45433.1]
GT2 (10): ARC77_25455 [AMW45346.1]; ARC77_06000 [AMW41815.1]; ARC77_26250 [AMW46137.1]; ARC77_14670 [AMW43403.1]; ARC77_07595 [AMW42112.1]; ARC77_06010 [AMW41817.1]; ARC77_14220 (BcsA) [AMW43317.1]; ARC77_06105 [AMW41836.1]; ARC77_13790 [AMW43237.1]; ARC77_06085 [AMW41832.1]
GT4 (5): ARC77_06030 [AMW41821.1]; ARC77_14735 [AMW43416.1]; ARC77_14710 [AMW43411.1]; ARC77_06060 [AMW41827.1]; ARC77_05985 [AMW41812.1]
GT5 (1): ARC77_13505 (GlgA) [AMW43184.1]
GT8 (2): ARC77_14715 [AMW43412.1]; ARC77_14725 [AMW43414.1]
GT9 (3): ARC77_14695 [AMW43408.1]; ARC77_14740 [AMW43417.1]; ARC77_14700 [AMW43409.1]
GT19 (1): ARC77_20245 (LpxB) [AMW44412.1]
GT20 (1): ARC77_04380 [AMW41528.1]
GT26 (1): ARC77_15905 [AMW43627.1]
GT28 (1): ARC77_19790 (MurG) [AMW44324.1]
GT30 (1): ARC77_14745 [AMW43418.1]
GT35 (2): ARC77_13430 [AMW43169.1]; ARC77_13500 [AMW43183.1]
GT44 (2): ARC77_11305 [AMW42777.1]; ARC77_11310 (fragment) [AMW42778.1]
GT51 (4): ARC77_20090 (MrcB) [AMW44382.1]; ARC77_12490 (MtgA) [AMW42994.1]; ARC77_13320 (MrcA) [AMW43148.1]; ARC77_08890 [AMW42353.1]
GT56 (1): ARC77_15895 [AMW43625.1]
GT83 (1): ARC77_07610 (ArnT) [AMW42115.1]
GT119 (2): ARC77_22790 [AMW44873.1]; ARC77_19785 [AMW44323.1]
GT120 (1): ARC77_15900 [AMW43626.1]
GT121 (1): ARC77_14705 [AMW43410.1]
GTnc (3): ARC77_06095 [AMW41834.1]; ARC77_23750 [AMW45035.1]; ARC77_11290 [AMW42774.1]
CE4+GH153 (1): ARC77_25460 (PgaB) [AMW45347.1]
CE8 (1): ARC77_23515 [AMW44996.1]
CE9 (2): ARC77_22980 (NagA) [AMW44902.1]; ARC77_12115 [AMW42926.1]
CE11 (1): ARC77_19820 (LpxC) [AMW44330.1]
CBM34+GH13 (1): ARC77_21665 [AMW44660.1]
CBM48+GH13 (2): ARC77_13515 [AMW43186.1]; ARC77_13520 [AMW43187.1]
CBM50 (4): ARC77_09540 [AMW42466.1]; ARC77_00170 [AMW40763.1]; ARC77_09930 (NlpD) [AMW42531.1]; ARC77_10675 [AMW42666.1]

The entry described above is Escherichia coli 28RC1.